Pathway: Xylene degradation - Paraburkholderia caribensis
KEGG pathway bcai00622
Organism: Paraburkholderia caribensis (Prokaryotes > Bacteria > Betaproteobacteria > Paraburkholderia)
The steps and any description are KEGG's general ones. This genome's genes are matched to them by orthology.
Class: Metabolism > Xenobiotics biodegradation and metabolism

Benzoate degradation, benzoate => catechol / methylbenzoate => methylcatechol (module M00551, complete in this genome)
1. Benzoate => (1R,6S)-1,6-Dihydroxycyclohexa-2,4-diene-1-carboxylate. Benzoate + NADH + H+ + Oxygen <=> (1R,6S)-1,6-Dihydroxycyclohexa-2,4-diene-1-carboxylate + NAD+ (R05621, EC 1.14.12.10). Catalysed by benzoate/toluate 1,2-dioxygenase subunit alpha: K788_0005749; benzoate/toluate 1,2-dioxygenase subunit beta: K788_0005750; benzoate/toluate 1,2-dioxygenase reductase component: K788_0005751.
2. (1R,6S)-1,6-Dihydroxycyclohexa-2,4-diene-1-carboxylate => Catechol. (1R,6S)-1,6-Dihydroxycyclohexa-2,4-diene-1-carboxylate + NAD+ <=> Catechol + NADH + CO2 + H+ (R00813, EC 1.3.1.25). Catalysed by dihydroxycyclohexadiene carboxylate dehydrogenase: K788_0005752.
3. New starting compound: Toluate => cis-1,2-Dihydroxy-4-methylcyclohexa-3,5-diene-1-carboxylate. Toluate + Oxygen + NADH + H+ <=> cis-1,2-Dihydroxy-4-methylcyclohexa-3,5-diene-1-carboxylate + NAD+ (R05290, EC 1.14.12.-). Catalysed by benzoate/toluate 1,2-dioxygenase subunit alpha: K788_0005749; benzoate/toluate 1,2-dioxygenase subunit beta: K788_0005750; benzoate/toluate 1,2-dioxygenase reductase component: K788_0005751.
4. cis-1,2-Dihydroxy-4-methylcyclohexa-3,5-diene-1-carboxylate => 4-Methylcatechol. cis-1,2-Dihydroxy-4-methylcyclohexa-3,5-diene-1-carboxylate + NAD+ <=> 4-Methylcatechol + CO2 + NADH + H+ (R05292, EC 1.3.1.67). Catalysed by dihydroxycyclohexadiene carboxylate dehydrogenase: K788_0005752.
5. New starting compound: o-Toluate => 1,2-Dihydroxy-6-methylcyclohexa-3,5-dienecarboxylate. o-Toluate + Oxygen + NADH + H+ <=> 1,2-Dihydroxy-6-methylcyclohexa-3,5-dienecarboxylate + NAD+ (R05428, EC 1.14.12.-). Catalysed by benzoate/toluate 1,2-dioxygenase subunit alpha: K788_0005749; benzoate/toluate 1,2-dioxygenase subunit beta: K788_0005750; benzoate/toluate 1,2-dioxygenase reductase component: K788_0005751.
6. 1,2-Dihydroxy-6-methylcyclohexa-3,5-dienecarboxylate => 2,3-Dihydroxytoluene. 1,2-Dihydroxy-6-methylcyclohexa-3,5-dienecarboxylate + NAD+ <=> 2,3-Dihydroxytoluene + NADH + CO2 + H+ (R05314, EC 1.3.1.68). Catalysed by dihydroxycyclohexadiene carboxylate dehydrogenase: K788_0005752.
7. New starting compound: m-Methylbenzoate => 1,6-Dihydroxy-5-methylcyclohexa-2,4-dienecarboxylate. m-Methylbenzoate + NADH + Oxygen + H+ <=> 1,6-Dihydroxy-5-methylcyclohexa-2,4-dienecarboxylate + NAD+ (R05665, EC 1.14.12.-). Catalysed by benzoate/toluate 1,2-dioxygenase subunit alpha: K788_0005749; benzoate/toluate 1,2-dioxygenase subunit beta: K788_0005750; benzoate/toluate 1,2-dioxygenase reductase component: K788_0005751.
8. 1,6-Dihydroxy-5-methylcyclohexa-2,4-dienecarboxylate => 2,3-Dihydroxytoluene. 1,6-Dihydroxy-5-methylcyclohexa-2,4-dienecarboxylate + NAD+ <=> 2,3-Dihydroxytoluene + CO2 + NADH + H+ (R05309, EC 1.3.1.-). Catalysed by dihydroxycyclohexadiene carboxylate dehydrogenase: K788_0005752.

Further reactions
* 2,3-Dihydroxy-p-cumate => 2-Hydroxy-3-carboxy-6-oxo-7-methylocta-2,4-dienoate. 2,3-Dihydroxy-p-cumate + Oxygen <=> 2-Hydroxy-3-carboxy-6-oxo-7-methylocta-2,4-dienoate (R05248, EC 1.13.11.-). Catalysed by 2,3-dihydroxy-p-cumate/2,3-dihydroxybenzoate 3,4-dioxygenase: K788_0001492.
* 2-Hydroxy-2,4-pentadienoate => 4-Hydroxy-2-oxopentanoate. 2-Hydroxy-2,4-pentadienoate + H2O <=> 4-Hydroxy-2-oxopentanoate (R02601, EC 4.2.1.80). Catalysed by 2-keto-4-pentenoate hydratase: K788_0003906, K788_0000844.
* 2-Hydroxy-5-methyl-cis,cis-muconate <=> 2-Oxo-5-methyl-cis-muconate (R05389, EC 5.3.2.6). Catalysed by 4-oxalocrotonate tautomerase: K788_0004383, K788_0004370, K788_0006086, K788_0001876, K788_0007574, K788_0004382, K788_0003943.
* Toluate => cis-1,2-Dihydroxy-4-methylcyclohexa-3,5-diene-1-carboxylate. Toluate + Oxygen + NADPH + H+ <=> cis-1,2-Dihydroxy-4-methylcyclohexa-3,5-diene-1-carboxylate + NADP+ (R05291, EC 1.14.12.-). Catalysed by benzoate/toluate 1,2-dioxygenase subunit alpha: K788_0005749; benzoate/toluate 1,2-dioxygenase subunit beta: K788_0005750; benzoate/toluate 1,2-dioxygenase reductase component: K788_0005751.
* cis-1,2-Dihydroxy-4-methylcyclohexa-3,5-diene-1-carboxylate => 4-Methylcatechol. cis-1,2-Dihydroxy-4-methylcyclohexa-3,5-diene-1-carboxylate + NADP+ <=> 4-Methylcatechol + CO2 + NADPH + H+ (R05293, EC 1.3.1.67). Catalysed by dihydroxycyclohexadiene carboxylate dehydrogenase: K788_0005752.

Modules complete in this genome
* Benzoate degradation, benzoate => catechol / methylbenzoate => methylcatechol (M00551)
